MapMan bin: Protein translocation > nucleus > nucleocytoplasmic transport > cargo receptor activities > import karyopherin (IMB3)
Species: Beta vulgaris
Database: MapMan bin assignment (PLAZA 5.0)
Identifier: 23.5.1.2.4
Parent bin: Protein translocation > nucleus > nucleocytoplasmic transport > cargo receptor activities

Genes assigned to this bin (2):
- EL10Ac3g06839
- EL10Ac4g10381
